L-proline biosynthesis I

Organism: Phyllostachys edulis
Source: MosobambooCyc enzyme list, placed on PMN pathways by enzyme name (computationally predicted pathway/genome database)

Identifier: PROSYN-PWY
Pathway class: L-proline Biosynthesis
Linked pathways: L-glutamate -> L-glutamate Biosynthesis
Evidence in the reference record: experimental

Steps:
1. L-glutamate + ATP => γ-L-glutamyl 5-phosphate + ADP (EC 2.7.2.11; GLUTKIN-RXN)
   enzyme: glutamate 5-kinase, encoded by PH02Gene20657, PH02Gene37294, PH02Gene33028, PH02Gene14999, PH02Gene26105, PH02Gene11414, PH02Gene30745
2. γ-L-glutamyl 5-phosphate + NADPH + H+ => L-glutamate 5-semialdehyde + phosphate + NADP+ (EC 1.2.1.41; GLUTSEMIALDEHYDROG-RXN)
   enzyme: glutamate-5-semialdehyde dehydrogenase, encoded by PH02Gene20657, PH02Gene37294, PH02Gene33028, PH02Gene14999, PH02Gene26105, PH02Gene11414, PH02Gene30745
3. L-glutamate 5-semialdehyde <=> H+ + H2O + (S)-1-pyrroline-5-carboxylate (SPONTPRO-RXN; spontaneous)
4. (S)-1-pyrroline-5-carboxylate + NAD(P)H + 2 H+ => L-proline + NAD(P)+ (EC 1.5.1.2; PYRROLINECARBREDUCT-RXN)
   enzyme: pyrroline-5-carboxylate reductase, encoded by PH02Gene48941, PH02Gene37886

Genes (9): PH02Gene20657, PH02Gene37294, PH02Gene33028, PH02Gene14999, PH02Gene26105, PH02Gene11414, PH02Gene30745, PH02Gene48941, PH02Gene37886
